A KEGG organism pathway
Organism: Kaistella sp. 97-N-M2 (Prokaryotes > Bacteria > Bacteroidota > Kaistella)
Projected from a reference pathway through KEGG orthologs, so not all of it need apply to this organism.
Only part of this genome's gene assignments is listed here.

[Reactions]
* L-Asparagine => L-Aspartate. L-Asparagine + H2O <=> L-Aspartate + Ammonia (R00485, EC 3.5.1.1). Catalysed by L-asparaginase: L0B70_09035.
* 3-Cyano-L-alanine => gamma-Glutamyl-beta-cyanoalanine. 3-Cyano-L-alanine + L-Glutamate <=> gamma-Glutamyl-beta-cyanoalanine + H2O (R03970, EC 2.3.2.2). Catalysed by gamma-glutamyltranspeptidase / glutathione hydrolase: ggt (L0B70_00750).
* 3-Aminopropiononitrile => gamma-Glutamyl-beta-aminopropiononitrile. 3-Aminopropiononitrile + L-Glutamate <=> gamma-Glutamyl-beta-aminopropiononitrile + H2O (R03971, EC 2.3.2.2). Catalysed by gamma-glutamyltranspeptidase / glutathione hydrolase: ggt.
* Dhurrin => (S)-4-Hydroxymandelonitrile. Dhurrin + H2O <=> (S)-4-Hydroxymandelonitrile + beta-D-Glucose (R10035, EC 3.2.1.21). Catalysed by beta-glucosidase: bglX (L0B70_00790), bglX (L0B70_12205).
* Prunasin => Mandelonitrile. Prunasin + H2O <=> Mandelonitrile + D-Glucose (R02558, EC 3.2.1.21). Catalysed by beta-glucosidase: bglX.
* Amygdalin => Prunasin. Prunasin + D-Glucose <=> Amygdalin + H2O (R02985, EC 3.2.1.21). Catalysed by beta-glucosidase: bglX.
* Lotaustralin => (2R)-2-Hydroxy-2-methylbutanenitrile. Lotaustralin + H2O <=> (2R)-2-Hydroxy-2-methylbutanenitrile + beta-D-Glucose (R10039, EC 3.2.1.21). Catalysed by beta-glucosidase: bglX.
* Linamarin => Acetone cyanohydrin. Linamarin + H2O <=> Acetone cyanohydrin + beta-D-Glucose (R10040, EC 3.2.1.21). Catalysed by beta-glucosidase: bglX.

The pathway described above: Cyanoamino acid metabolism - Kaistella sp. 97-N-M2
KEGG pathway kaq00460
Class: Metabolism > Metabolism of other amino acids
